Organism: Neobittarella massiliensis (ex Bilen et al. 2018). Proteins placed by automatic annotation (unreviewed entries).

Sub-pathway: D-alanine from L-alanine
Step 1 of 1: alanine racemase (EC 5.1.1.1). Genes: alr (H8K20_00050, A0A8J6IL41)
  L-alanine = D-alanine [RHEA:20249]

Pathway: D-alanine biosynthesis (amino-acid biosynthesis) in Neobittarella massiliensis (ex Bilen et al. 2018).
